DNA replication - Candidatus Parvibacillus calidus
KEGG pathway pcau03030
Organism: Candidatus Parvibacillus calidus (Prokaryotes > Bacteria > Bacteroidota > Parvibacillus)
Genes are placed on KEGG's reference pathway by orthology. The organism may not use every step.
Only part of this genome's gene assignments is listed here.
Class: Genetic Information Processing > Replication and repair

A complex network of interacting proteins and enzymes is required for DNA replication. Generally, DNA replication follows a multistep enzymatic pathway. At the DNA replication fork, a DNA helicase (DnaB or MCM complex) precedes the DNA synthetic machinery and unwinds the duplex parental DNA in cooperation with the SSB or RPA. On the leading strand, replication occurs continuously in a 5 to 3 direction, whereas on the lagging strand, DNA replication occurs discontinuously by synthesis and joining of short Okazaki fragments. In prokaryotes, the leading strand replication apparatus consists of a DNA polymerase (pol III core), a sliding clamp (beta), and a clamp loader (gamma delta complex). The DNA primase (DnaG) is needed to form RNA primers. Normally, during replication of the lagging-strand DNA template, an RNA primer is removed either by an RNase H or by the 5 to 3 exonuclease activity of DNA pol I, and the DNA ligase joins the Okazaki fragments. In eukaryotes, three DNA polymerases (alpha, delta, and epsilon) have been identified. DNA primase forms a permanent complex with DNA polymerase alpha. PCNA and RFC function as a clamp and a clamp loader. FEN 1 and RNase H1 remove the RNA from the Okazaki fragments and DNA ligase I joins the DNA.

## Genes
  dnaB (HWD63_00965): replicative DNA helicase [K02314; EC 5.6.2.3]
  polA (HWD63_06285): DNA polymerase I [K02335; EC 2.7.7.7]
  dnaE (HWD63_10305): DNA polymerase III subunit alpha [K02337; EC 2.7.7.7]
  dnaN (HWD63_12100): DNA polymerase III subunit beta [K02338; EC 2.7.7.7]
  holA (HWD63_09080): DNA polymerase III subunit delta [K02340; EC 2.7.7.7]
  dnaX (HWD63_03760): DNA polymerase III subunit gamma/tau [K02343; EC 2.7.7.7]
  ssb (HWD63_12250): single-strand DNA-binding protein [K03111]
  ssb (HWD63_13465): single-strand DNA-binding protein [K03111]
  ssb (HWD63_14725): single-strand DNA-binding protein [K03111]
  ssb (HWD63_15660): single-strand DNA-binding protein [K03111]
